UMP biosynthesis via de novo pathway in Faucicola osloensis

Class: Pyrimidine metabolism. Proteins placed by automatic annotation (unreviewed entries).

Sub-pathway: (S)-dihydroorotate from bicarbonate
Step 1 of 3: carbamoyl-phosphate synthase (glutamine-hydrolyzing) (EC 6.3.5.5); glutaminase (EC 3.5.1.2). Genes: carA (NCTC10465_01895, A0A378QBI7)
  hydrogencarbonate + L-glutamine + 2 ATP + H2O = carbamoyl phosphate + L-glutamate + 2 ADP + phosphate + 2 H(+) [RHEA:18633]
  L-glutamine + H2O = L-glutamate + NH4(+) [RHEA:15889]
Step 1 of 3: carbamoyl-phosphate synthase (glutamine-hydrolyzing) (EC 6.3.5.5); carbamoyl-phosphate synthase (ammonia) (EC 6.3.4.16). Genes: carB (NCTC10465_01897, A0A378QB92)
  hydrogencarbonate + L-glutamine + 2 ATP + H2O = carbamoyl phosphate + L-glutamate + 2 ADP + phosphate + 2 H(+) [RHEA:18633]
  hydrogencarbonate + NH4(+) + 2 ATP = carbamoyl phosphate + 2 ADP + phosphate + 2 H(+) [RHEA:18029]
Step 2 of 3: aspartate carbamoyltransferase (EC 2.1.3.2). Genes: pyrB (NCTC10465_01360, A0A378QAS3)
  carbamoyl phosphate + L-aspartate = N-carbamoyl-L-aspartate + phosphate + H(+) [RHEA:20013]
Step 3 of 3: dihydroorotase (EC 3.5.2.3). Genes: pyrC_1 (NCTC10465_00853, A0A0X8K5V6)
  (S)-dihydroorotate + H2O = N-carbamoyl-L-aspartate + H(+) [RHEA:24296]

Sub-pathway: orotate from (S)-dihydroorotate (quinone route)
Step 1 of 1: dihydroorotate dehydrogenase (quinone) (EC 1.3.5.2). Genes: pyrD (NCTC10465_01249, A0A0X8K4Y0)
  (S)-dihydroorotate + a quinone = orotate + a quinol [RHEA:30187]

Sub-pathway: UMP from orotate
Step 1 of 2: orotate phosphoribosyltransferase (EC 2.4.2.10). Genes: pyrE (NCTC10465_00303, A0A378QBH2)
  orotidine 5'-phosphate + diphosphate = orotate + 5-phospho-alpha-D-ribose 1-diphosphate [RHEA:10380]
Step 2 of 2: orotidine-5'-phosphate decarboxylase (EC 4.1.1.23). Genes: pyrF (NCTC10465_01579, A0A378QC71)
  orotidine 5'-phosphate + H(+) = UMP + CO2 [RHEA:11596]
